MapMan bin: Protein biosynthesis > ribosome biogenesis > large ribosomal subunit (LSU) > LSU processome > pre-60S ribosomal subunit nuclear export > NOC export complexes > component NOC1/SWA2
Species: Physcomitrium patens
Database: MapMan bin assignment (PLAZA 5.0)
Identifier: 17.1.2.2.2.1.1
Parent bin: Protein biosynthesis > ribosome biogenesis > large ribosomal subunit (LSU) > LSU processome > pre-60S ribosomal subunit nuclear export > NOC export complexes

Genes assigned to this bin (1):
- LOC112286020 (protein SLOW WALKER 2)
